One subsystem of EMBL GEMs Dehalogenimonas lykanthroporepellens BL DC 9, a genome-scale metabolic model of Dehalogenimonas lykanthroporepellens BL DC 9: 86 reactions and 67 genes.
The model file names no subsystems; reactions are grouped by the subsystem or pathway that their identifiers have in BiGG, VMH, KEGG or MetaCyc, so a group may be only a fragment of its pathway.

- 5-amino-1-(5-phospho-D-ribosyl)imidazole + H2O + NAD+ -> 4-Amino-2-methyl-5-phosphomethylpyrimidine + 2 Formate + 3 H+ + NADH in the cytosol. 4-amino-2-methyl-5-phosphomethylpyrimidine synthetase, encoded by WP_013218318.1.
- 4-Amino-2-methyl-5-phosphomethylpyrimidine + ATP -> 2-Methyl-4-amino-5-hydroxymethylpyrimidine diphosphate + ADP in the cytosol. Phosphomethylpyrimidine kinase (EC 2.7.4.7), no gene assigned.
- 2-Methyl-4-amino-5-hydroxymethylpyrimidine diphosphate + 4-Methyl-5-(2-phosphoethyl)-thiazole + H+ -> Diphosphate + Thiamin monophosphate in the cytosol. Thiamine-phosphate diphosphorylase (EC 2.5.1.3), encoded by WP_083774057.1.
- ATP + Thiamin monophosphate -> ADP + Thiamine diphosphate in the cytosol. Thiamine-phosphate kinase (EC 2.7.4.16), encoded by WP_083774160.1.
- L-Aspartate + H+ -> Beta-Alanine + CO2 in the cytosol. Aspartate 1-decarboxylase (EC 4.1.1.15), encoded by WP_013218071.1.
- Beta-Alanine + ATP + (R)-Pantoate -> AMP + H+ + (R)-Pantothenate + Diphosphate in the cytosol. Pantothenate synthase (EC 6.3.2.1), encoded by WP_013218069.1.
- ATP + (R)-Pantothenate -> D-4'-Phosphopantothenate + ADP + H+ in the cytosol. Pantothenate kinase (EC 2.7.1.33), encoded by WP_013217735.1.
- D-4'-Phosphopantothenate + CTP + L-Cysteine -> N-((R)-4-Phosphopantothenoyl)-L-cysteine + CMP + H+ + Diphosphate in the cytosol. Phosphopantothenate-cysteine ligase (EC 6.3.2.5), encoded by WP_013217736.1.
- N-((R)-4-Phosphopantothenoyl)-L-cysteine + H+ -> CO2 + Pantetheine 4'-phosphate in the cytosol. Phosphopantothenoylcysteine decarboxylase (EC 4.1.1.36), encoded by WP_013217736.1.
- ATP + H+ + Pantetheine 4'-phosphate -> Dephospho-CoA + Diphosphate in the cytosol. Pantetheine-phosphate adenylyltransferase (EC 2.7.7.3), encoded by WP_013218585.1.
- ATP + Dephospho-CoA -> ADP + CoA + H+ in the cytosol. Dephospho-CoA kinase (EC 2.7.1.24), encoded by WP_041220119.1.
- L-Aspartate + Ubiquinone-8 -> H+ + Iminoaspartate + Ubiquinol-8 in the cytosol. L-aspartate oxidase, encoded by WP_013218555.1.
- Dihydroxyacetone phosphate + Iminoaspartate -> 2 H2O + Phosphate + Quinolinate in the cytosol. Quinolinate synthase (EC 2.5.1.72), encoded by WP_013217622.1.
- 2 H+ + 5-Phospho-alpha-D-ribose 1-diphosphate + Quinolinate -> CO2 + Nicotinate D-ribonucleotide + Diphosphate in the cytosol. Nicotinate-nucleotide diphosphorylase (carboxylating) (EC 2.4.2.19), encoded by WP_013218554.1.
- L-Aspartate + Menaquinone 8 -> H+ + Iminoaspartate + Menaquinol 8 in the cytosol. L-aspartate oxidase, encoded by WP_013218555.1.
- L-Aspartate + Fumarate -> H+ + Iminoaspartate + Succinate in the cytosol. L-aspartate oxidase (EC 1.5.99), encoded by WP_013218555.1.
- L-Aspartate + O2 -> H+ + Hydrogen peroxide + Iminoaspartate in the cytosol. L-aspartate oxidase (EC 1.4.3.16), encoded by WP_013218555.1.
- GTP + H2O -> Cyclic pyranopterin monophosphate + Diphosphate in the cytosol. Cyclic pyranopterin monophosphate synthase (EC 4.1.99.18), encoded by WP_013218247.1 and WP_013218248.1.
- Cyclic pyranopterin monophosphate + Cu2+ + 2 MoaD Protein with thiocarboxylate -> 5 H+ + 2 MoaD Protein with carboxylate + Molybdopterin in the cytosol. Molybdopterin synthase, no gene assigned.
- ATP + H+ + MoaD Protein with carboxylate -> MoaD Protein with bound AMP + Diphosphate in the cytosol. Molybdopterin synthase sulfurylase, no gene assigned.
- IscS with bound sulfur + MoaD Protein with bound AMP + NADH -> AMP + IscS sulfur acceptor protein + MoaD Protein with thiocarboxylate + NAD+ in the cytosol. MoaD sulfuration (nadh, assumed), no gene assigned.
- L-Cysteine + IscS sulfur acceptor protein -> L-Alanine + IscS with bound sulfur in the cytosol. ISC Cysteine desulfuration, encoded by WP_013217854.1.
- L-Alanine + Pyridoxal 5'-phosphate -> Pyridoxamine 5'-phosphate + Pyruvate in the cytosol. Alanine transaminase, encoded by WP_013218572.1.
- H2O + O2 + Pyridoxamine 5'-phosphate -> Hydrogen peroxide + Ammonium + Pyridoxal 5'-phosphate in the cytosol. Pyridoxamine 5'-phosphate oxidase (EC 1.4.3.5), encoded by WP_013217728.1.
- D-Alanine + Pyridoxal 5'-phosphate -> Pyridoxamine 5'-phosphate + Pyruvate in the cytosol. D-alanine transaminase, encoded by WP_013218572.1.
- Glyceraldehyde 3-phosphate + H+ + Pyruvate -> CO2 + 1-deoxy-D-xylulose 5-phosphate in the cytosol. 1-deoxy-D-xylulose 5-phosphate synthase (EC 2.2.1.7), encoded by WP_013218155.1.
- 1-deoxy-D-xylulose 5-phosphate + H+ + NADPH -> 2-C-methyl-D-erythritol 4-phosphate + NADP+ in the cytosol. 1-deoxy-D-xylulose reductoisomerase (EC 1.1.1.267), encoded by WP_013217682.1.
- 2-C-methyl-D-erythritol 4-phosphate + CTP + H+ -> 4-(cytidine 5'-diphospho)-2-C-methyl-D-erythritol + Diphosphate in the cytosol. 2-C-methyl-D-erythritol 4-phosphate cytidylyltransferase (EC 2.7.7.60), encoded by WP_013219101.1.
- 4-(cytidine 5'-diphospho)-2-C-methyl-D-erythritol + ATP -> 2-phospho-4-(cytidine 5'-diphospho)-2-C-methyl-D-erythritol + ADP + H+ in the cytosol. 4-(cytidine 5'-diphospho)-2-C-methyl-D-erythritol kinase (EC 2.7.1.148), encoded by WP_013218929.1.
- 2-phospho-4-(cytidine 5'-diphospho)-2-C-methyl-D-erythritol -> 2-C-methyl-D-erythritol 2,4-cyclodiphosphate + CMP in the cytosol. 2-C-methyl-D-erythritol 2,4-cyclodiphosphate synthase (EC 4.6.1.12), encoded by WP_013219100.1.
- ATP + L-Cysteine + 1-deoxy-D-xylulose 5-phosphate + L-Tyrosine -> 4-Methyl-5-(2-phosphoethyl)-thiazole + L-Alanine + AMP + CO2 + H+ + H2O + Diphosphate + 4-Hydroxy-benzyl alcohol in the cytosol. Thiazole phosphate synthesis, no gene assigned.
- ATP + H+ + Molybdopterin -> Adenylated molybdopterin + Diphosphate in the cytosol. Molybdopterin adenylyltransferase (EC 2.7.7.75), encoded by WP_013218096.1.
- Molybdenum cofactor + Adenylated molybdopterin -> AMP + Bis-molybdenum cofactor + Cu2+ in the cytosol. Bis-molybdenum cofactor synthase, encoded by WP_013218097.1.
- Bis-molybdenum cofactor + GTP + H+ -> Bis-molybdopterin mono-guanine dinucleotide + Diphosphate in the cytosol. Bis-molybdopterin guanine dinucleotide synthase (single GDP), encoded by WP_013217623.1 or WP_013217885.1.
- Bis-molybdopterin mono-guanine dinucleotide + GTP + H+ -> Bis-molybdopterin guanine dinucleotide + Diphosphate in the cytosol. Bis-molybdopterin guanine dinucleotide synthase, encoded by WP_013217623.1 or WP_013217885.1.
- 2 H+ + Molybdate + Adenylated molybdopterin -> AMP + Cu2+ + H2O + Molybdenum cofactor in the cytosol. Molybdenum cofactor synthase, encoded by WP_013218097.1.
- D-Ribulose 5-phosphate -> 3,4-dihydroxy-2-butanone 4-phosphate + Formate + H+ in the cytosol. 3,4-Dihydroxy-2-butanone-4-phosphate synthase (EC 4.1.99.12), encoded by WP_013217977.1.
- 4-(1-D-Ribitylamino)-5-aminouracil + 3,4-dihydroxy-2-butanone 4-phosphate -> 6,7-Dimethyl-8-(1-D-ribityl)lumazine + 2 H2O + Phosphate in the cytosol. Riboflavin synthase (EC 2.5.1.78), encoded by WP_013217976.1 or (WP_013217976.1 and WP_013217978.1).
- 2 6,7-Dimethyl-8-(1-D-ribityl)lumazine -> 4-(1-D-Ribitylamino)-5-aminouracil + Riboflavin in the cytosol. Riboflavin synthase (EC 2.5.1.9), encoded by WP_013217976.1 or (WP_013217976.1 and WP_013217978.1).
- ATP + Riboflavin -> ADP + FMN + H+ in the cytosol. Riboflavin kinase (EC 2.7.1.26), encoded by WP_083774117.1 or WP_083774158.1.
- ATP + FMN + H+ -> FAD + Diphosphate in the cytosol. FMN adenylyltransferase (EC 2.7.7.2), encoded by WP_083774117.1.
- H+ + 1-hydroxy-2-methyl-2-(E)-butenyl 4-diphosphate + NADH -> Dimethylallyl diphosphate + H2O + NAD+ in the cytosol. 1-hydroxy-2-methyl-2-(E)-butenyl 4-diphosphate reductase (dmpp) (EC 1.17.1.2), encoded by WP_013217722.1 or WP_013217997.1.
- Dimethylallyl diphosphate + Isopentenyl diphosphate -> Geranyl diphosphate + Diphosphate in the cytosol. Dimethylallyltranstransferase (EC 2.5.1.1), encoded by WP_013218701.1.
- Geranyl diphosphate + Isopentenyl diphosphate -> Farnesyl diphosphate + Diphosphate in the cytosol. Geranyltranstransferase (EC 2.5.1.10), encoded by WP_013218701.1.
- Farnesyl diphosphate + 5 Isopentenyl diphosphate -> All-trans-Octaprenyl diphosphate + 5 Diphosphate in the cytosol. Octaprenyl pyrophosphate synthase (EC 2.5.1.90), encoded by WP_013218701.1.
- 1,4-Dihydroxy-2-naphthoate + H+ + All-trans-Octaprenyl diphosphate -> 2-Demethylmenaquinol 8 + CO2 + Diphosphate in the cytosol. 1,4-dihydroxy-2-naphthoate octaprenyltransferase (EC 2.5.1.74), encoded by WP_013217605.1.
- 2-Demethylmenaquinol 8 + S-Adenosyl-L-methionine -> S-Adenosyl-L-homocysteine + H+ + Menaquinol 8 in the cytosol. S-adenosylmethione:2-demthylmenaquinole methyltransferase (menaquinone 8) (EC 2.1.1.163), encoded by WP_013217602.1 or WP_013217603.1 or WP_083774053.1.
- ATP + GDP -> AMP + H+ + Guanosine 3',5'-bis(diphosphate) in the cytosol. GDP diphosphokinase (EC 2.7.6.5), encoded by WP_013218783.1.
- H2O + Guanosine 3',5'-bis(diphosphate) -> GDP + Diphosphate in the cytosol. Guanosine-3',5'-bis(diphosphate) 3'-diphosphatase (EC 3.1.7.2), encoded by WP_013217540.1.
- Oxidized glutathione + H+ + NADPH <-> 2 Reduced glutathione + NADP+ in the cytosol. Glutathione oxidoreductase (EC 1.8.1.7), encoded by WP_013218332.1.
- GTP + H2O -> 2-Amino-4-hydroxy-6-(erythro-1,2,3-trihydroxypropyl)dihydropteridine triphosphate + Formate + H+ in the cytosol. GTP cyclohydrolase I (EC 3.5.4.16), encoded by WP_013218409.1.
- 2-Amino-4-hydroxy-6-(erythro-1,2,3-trihydroxypropyl)dihydropteridine triphosphate + H2O -> Dihydroneopterin monophosphate + H+ + Diphosphate in the cytosol. Dihydroneopterin triphosphate pyrophosphatase (EC 3.6.1.67), encoded by WP_013217794.1.
- Dihydroneopterin monophosphate + H2O -> Dihydroneopterin + Phosphate in the cytosol. Dihydroneopterin monophosphate dephosphorylase (EC 3.6.1.-), encoded by WP_013217794.1 or WP_013218885.1.
- Dihydroneopterin <-> 6-hydroxymethyl dihydropterin + Glycolaldehyde in the cytosol. Dihydroneopterin aldolase reversible (EC 4.1.2.25), encoded by WP_013218858.1.
- 6-hydroxymethyl dihydropterin + ATP -> 6-hydroxymethyl-dihydropterin pyrophosphate + AMP + H+ in the cytosol. 6-hydroxymethyl-dihydropterin pyrophosphokinase (EC 2.7.6.3), encoded by WP_013217506.1.
- 4-Aminobenzoate + 6-hydroxymethyl-dihydropterin pyrophosphate -> Dihydropteroate + Diphosphate in the cytosol. Dihydropteroate synthase (EC 2.5.1.15), encoded by WP_013217505.1.
- ATP + Dihydropteroate + L-Glutamate -> ADP + 7,8-Dihydrofolate + H+ + Phosphate in the cytosol. Dihydrofolate synthase (EC 6.3.2.17), encoded by WP_013219109.1.
- 7,8-Dihydrofolate + H+ + NADPH <-> NADP+ + 5,6,7,8-Tetrahydrofolate in the cytosol. Dihydrofolate reductase (EC 1.5.1.3), encoded by WP_013218130.1.
- GTP + 3 H2O -> 2,5-Diamino-6-(ribosylamino)-4-(3H)-pyrimidinone 5'-phosphate + Formate + 2 H+ + Diphosphate in the cytosol. GTP cyclohydrolase II (25drapp) (EC 3.5.4.25), encoded by WP_013217977.1.
- 2,5-Diamino-6-(ribosylamino)-4-(3H)-pyrimidinone 5'-phosphate + H+ + H2O -> 5-Amino-6-(5'-phosphoribosylamino)uracil + Ammonium in the cytosol. Diaminohydroxyphosphoribosylaminopryrimidine deaminase (25drapp) (EC 3.5.4.26), encoded by WP_041220136.1.
- 5-Amino-6-(5'-phosphoribosylamino)uracil + H+ + NADPH -> 5-Amino-6-(5'-phosphoribitylamino)uracil + NADP+ in the cytosol. 5-amino-6-(5-phosphoribosylamino)uracil reductase (EC 1.1.1.193), encoded by WP_041220136.1.
- 5-Amino-6-(5'-phosphoribitylamino)uracil + H2O -> 4-(1-D-Ribitylamino)-5-aminouracil + Phosphate in the cytosol. Pyrimidine phosphatase (EC 3.1.3.-), no gene assigned.
- ATP + GTP -> AMP + Guanosine 3'-diphosphate 5'-triphosphate + H+ in the cytosol. GTP diphosphokinase (EC 2.7.6.5), encoded by WP_013218783.1.
- Guanosine 3'-diphosphate 5'-triphosphate + H2O -> GTP + Diphosphate in the cytosol. Guanosine 3'-diphosphate 5'-triphosphate 3'-diphosphatase (EC 3.1.7.2), encoded by WP_013217540.1.
- H+ + 1-hydroxy-2-methyl-2-(E)-butenyl 4-diphosphate + NADH -> H2O + Isopentenyl diphosphate + NAD+ in the cytosol. 1-hydroxy-2-methyl-2-(E)-butenyl 4-diphosphate reductase (ipdp) (EC 1.17.1.2), encoded by WP_013217722.1 or WP_013217997.1.
- 3-Methyl-2-oxobutanoate + H2O + 5,10-Methylenetetrahydrofolate -> 2-Dehydropantoate + 5,6,7,8-Tetrahydrofolate in the cytosol. 3-methyl-2-oxobutanoate hydroxymethyltransferase (EC 2.1.2.11), encoded by WP_013218070.1.
- 2-Dehydropantoate + H+ + NADPH -> NADP+ + (R)-Pantoate in the cytosol. 2-dehydropantoate 2-reductase (EC 1.1.1.169), encoded by WP_013218121.1.
- H2O + NAD+ -> AMP + 2 H+ + NMN in the cytosol. NAD diphosphatase (EC 3.6.1.9), encoded by WP_013218104.1.
- ATP + H+ + NMN -> NAD+ + Diphosphate in the cytosol. Nicotinamide-nucleotide adenylyltransferase (EC 2.7.7.18), encoded by WP_013218766.1.
- ATP + NAD+ -> ADP + H+ + NADP+ in the cytosol. NAD kinase (EC 2.7.1.23), encoded by WP_013217840.1.
- H2O + NAD+ -> ADPribose + H+ + Nicotinamide in the cytosol. NAD nucleosidase (EC 3.5.1.-), no gene assigned.
- H2O + Nicotinamide -> Nicotinate + Ammonium in the cytosol. Nicotinamidase (EC 3.5.1.19), encoded by WP_013218022.1.
- ATP + Deamino-NAD+ + Ammonium -> AMP + H+ + NAD+ + Diphosphate in the cytosol. NAD synthase (nh3) (EC 6.3.1.5), encoded by WP_013218214.1.
- O-Succinylbenzoyl-CoA -> CoA + 1,4-Dihydroxy-2-naphthoate in the cytosol. Naphthoate synthase (EC 4.1.3.36), no gene assigned.
- 4-Hydroxy-L-threonine + ATP -> ADP + H+ + O-Phospho-4-hydroxy-L-threonine in the cytosol. 4-Hydroxy-L-threonine kinase (EC 2.7.1), no gene assigned.
- H2O + O-Phospho-4-hydroxy-L-threonine -> 4-Hydroxy-L-threonine + Phosphate in the cytosol. 4-Hydroxy-L-threonine synthase (EC 4.2.3.1), encoded by WP_013218407.1.
- L-Glutamate 1-semialdehyde <-> 5-Amino-4-oxopentanoate in the cytosol. Glutamate-1-semialdehyde aminotransferase (EC 5.4.3.8), encoded by WP_013217925.1.
- 2 5-Amino-4-oxopentanoate -> H+ + 2 H2O + Porphobilinogen in the cytosol. Porphobilinogen synthase (EC 4.2.1.24), encoded by WP_013217924.1.
- H2O + 4 Porphobilinogen -> Hydroxymethylbilane + 4 Ammonium in the cytosol. Hydroxymethylbilane synthase (EC 4.3.1.8), encoded by WP_083774082.1.
- Hydroxymethylbilane -> H2O + Uroporphyrinogen III in the cytosol. Uroporphyrinogen-III synthase (EC 4.2.1.75), encoded by WP_013217923.1.
- 2 S-Adenosyl-L-methionine + Uroporphyrinogen III -> 2 S-Adenosyl-L-homocysteine + Dihydrosirohydrochlorin + H+ in the cytosol. Uroporphyrinogen methyltransferase (EC 2.1.1.107), encoded by WP_013217923.1 or WP_013218038.1 or WP_013218698.1.
- Dihydrosirohydrochlorin + NAD+ -> H+ + NADH + Sirohydrochlorin in the cytosol. Sirohydrochlorin dehydrogenase (NAD) (EC 1.3.1.76), encoded by WP_013218698.1 or WP_083774080.1.
- Fe2+ + Sirohydrochlorin -> 3 H+ + Siroheme in the cytosol. Sirohydrochlorin ferrochelatase (EC 4.99.1.4), encoded by WP_013218698.1 or WP_083774080.1.
- Dihydrosirohydrochlorin + NAD+ -> H+ + NADH + Sirohydrochlorin 2 in the cytosol. SHCHD3, encoded by WP_013218698.1.
- L-Glutamyl-tRNA(Glu) + H+ + NADPH -> L-Glutamate 1-semialdehyde + NADP+ + TRNA (Glu) in the cytosol. Glutamyl-tRNA reductase (EC 1.2.1.70), encoded by WP_013217921.1.
- ATP + L-Glutamate + TRNA (Glu) -> AMP + L-Glutamyl-tRNA(Glu) + Diphosphate in the cytosol. Glutamyl-tRNA synthetase (EC 6.1.1.24), encoded by WP_013217593.1.

Genes: WP_013218407.1, WP_013218572.1, WP_013217602.1, WP_013217603.1, WP_083774053.1, WP_013218318.1, WP_041220136.1, WP_013218071.1, WP_013218555.1, WP_013218097.1, WP_013217623.1, WP_013217885.1, WP_013218929.1, WP_013218247.1, WP_013218248.1, WP_013217977.1, WP_013218130.1, WP_013219109.1, WP_013217605.1, WP_013218858.1, WP_013217505.1, WP_013218701.1, WP_013217722.1, WP_013217997.1, WP_013217794.1, WP_013218885.1, WP_041220119.1, WP_013218121.1, WP_013217682.1, WP_013218155.1, WP_083774117.1, WP_013217925.1, WP_013218783.1, WP_013217540.1, WP_013217921.1, WP_013217593.1, WP_013218332.1, WP_013218409.1, WP_083774082.1, WP_013217506.1, WP_013217854.1, WP_013219100.1, WP_013219101.1, WP_013218070.1, WP_013218096.1, WP_013218104.1, WP_013217840.1, WP_013218214.1, WP_013218766.1, WP_013218022.1, WP_013218554.1, WP_013218069.1, WP_013217735.1, WP_013217924.1, WP_013217736.1, WP_013218585.1, WP_013217728.1, WP_013217622.1, WP_083774158.1, WP_013217976.1, WP_013217978.1, WP_013218698.1, WP_083774080.1, WP_083774160.1, WP_083774057.1, WP_013217923.1, WP_013218038.1

Subsystem: Cofactor and Prosthetic Group Biosynthesis